Tyrosine metabolism - Lactobacillus acetotolerans
KEGG pathway lae00350
Organism: Lactobacillus acetotolerans (Prokaryotes > Bacteria > Bacilli > Lactobacillus)
Derived from the reference map by orthology, which does not show that the pathway is active here.
Class: Metabolism > Amino acid metabolism

Reactions:
- Succinate semialdehyde => Succinate. Succinate semialdehyde + NAD+ + H2O <=> Succinate + NADH + H+ (R00713, EC 1.2.1.16). Catalysed by succinate-semialdehyde dehydrogenase / glutarate-semialdehyde dehydrogenase: LBAT_1363.
- Succinate semialdehyde => Succinate. Succinate semialdehyde + NADP+ + H2O <=> Succinate + NADPH + H+ (R00714, EC 1.2.1.16, 1.2.1.79). Catalysed by succinate-semialdehyde dehydrogenase / glutarate-semialdehyde dehydrogenase: LBAT_1363.
- 3,4-Dihydroxyphenylethyleneglycol <=> 3,4-Dihydroxymandelaldehyde. 3,4-Dihydroxyphenylethyleneglycol + NAD+ <=> 3,4-Dihydroxymandelaldehyde + NADH + H+ (R04880, EC 1.1.1.1). Catalysed by acetaldehyde dehydrogenase / alcohol dehydrogenase: LBAT_1353.
